# Cell wall organisation > cell wall proteins > expansin activities > alpha-like-class expansin

Organism: Cucumis sativus
Source: MapMan bin assignment (MapMan store resource 536)

Genes assigned to this bin (7):
csav3_7g001520, csav3_7g001540, csav3_1g043880, csav3_7g001510, csav3_7g001500, csav3_7g001530, csav3_7g001490

Identifier: 21.4.2.2
Parent bin: Cell wall organisation > cell wall proteins > expansin activities
